Path2Models BMID000000141709: Selenocompound metabolism
Organism: Brucella abortus (strain 2308)
10 reactions and 11 genes.
The model assigns no subsystems; reactions are grouped by the KEGG pathway of their KEGG reaction, so a group may be only a fragment of its pathway. Arrows are two-way because the pipeline did not curate directions.

- 2 H(+) + 3 H2O + 3 NADP(+) + hydrogen selenide ⇌ 5 H(+) + selenous acid + 3 NADPH in the intracellular. Hydrogen selenide:NADP+ oxidoreductase (EC 1.8.1.2, 1.8.1.9), encoded by BAB1_1518.
- H(+) + selenous acid + 4 glutathione ⇌ glutathione disulfide(2-) + 3 H2O + selenodiglutathione(2-) in the intracellular. R09367, no gene assigned.
- H(+) + L-alanine zwitterion + an oxidized electron acceptor + hydrogen selenide ⇌ AH2 + L-selenocysteine zwitterion in the intracellular. L-selenocysteine selenide-lyase (L-alanine-forming) (EC 4.4.1.16), encoded by BAB1_0951.
- 2 H(+) + selenic acid + ATP ⇌ 2 H(+) + diphosphate(3-) + adenosine 5'-phosphoselenate in the intracellular. ATP:selenate adenylyltransferase (EC 2.7.7.4), encoded by BAB1_0193 or BAB1_0194 or MetaCyc_GJOQ_195_MONOMER or MetaCyc_GJOQ_196_MONOMER.
- diphosphate(3-) + AMP + Sem-tRNA(Met) ⇌ L-selenomethionine + ATP + tRNA(Met) in the intracellular. Selenomethionine:tRNAMet ligase (AMP-forming) (EC 6.1.1.10), encoded by BAB1_1014.
- NH4(+) + 2-oxobutanoate + methylselenol ⇌ L-selenomethionine + H2O in the intracellular. Selenomethionine methanethiol-lyase (deaminating) (EC 4.4.1.1, 4.4.1.11), encoded by BAB1_1966.
- 5 H(+) + L-selenomethionine + tetrahydropteroyltri-L-glutamate(4-) ⇌ 5 H(+) + selenohomocysteine + 5-methyltetrahydropteroyltri-L-glutamate(4-) in the intracellular. 5-methyltetrahydropteroyltri-L-glutamate:L-selenohomocysteine Se-methyltransferase (EC 2.1.1.13, 2.1.1.14), encoded by BAB1_0188.
- 2 H(+) + NH4(+) + pyruvate + selenohomocysteine ⇌ 2 H(+) + L-selenocystathionine + H2O in the intracellular. Selenocystathionine L-homocysteine-lyase (deaminating) (EC 4.4.1.8), encoded by BAB1_0760 or MetaCyc_GJOQ_771_MONOMER.
- H2O + Se-methyl-L-selenocysteine zwitterion ⇌ NH4(+) + pyruvate + methylselenol in the intracellular. Se-methyl-L-selenocysteine methaneselenol-lyase (deaminating; pyruvate-forming) (EC 4.4.1.16), encoded by BAB1_0951.
- 2 H2O + 2 NADP(+) + methylselenol ⇌ 2 H(+) + Methylselenic acid + 2 NADPH in the intracellular. methaneselenol:NADP+ oxidoreductase (EC 1.8.1.9), encoded by BAB1_1518.

Genes: BAB1_1518, BAB1_1966, BAB1_1014, BAB1_0951, BAB1_0193, BAB1_0194, MetaCyc_GJOQ_195_MONOMER, MetaCyc_GJOQ_196_MONOMER, BAB1_0760, MetaCyc_GJOQ_771_MONOMER, BAB1_0188